GMP biosynthesis in Pseudothermotoga thermarum DSM 5069

Class: Purine metabolism. Proteins placed by automatic annotation (unreviewed entries).

Sub-pathway: GMP from XMP (L-Gln route)
Step 1 of 1: GMP synthase (glutamine-hydrolyzing) (EC 6.3.5.2). Genes: guaA (Theth_1720, F7YVU3)
  XMP + L-glutamine + ATP + H2O = GMP + L-glutamate + AMP + diphosphate + 2 H(+) [RHEA:11680]
